N(7)-methylguanine-tRNA biosynthesis in Brucella canis ATCC 23365

Class: tRNA modification. Proteins placed by automatic annotation (unreviewed entries).

Member: tRNA (guanine(46)-N(7))-methyltransferase (EC 2.1.1.33). Genes: trmB (BCAN_A2203, A9M9Z0)
  guanosine(46) in tRNA + S-adenosyl-L-methionine = N(7)-methylguanosine(46) in tRNA + S-adenosyl-L-homocysteine [RHEA:42708]
